One subsystem of Path2Models BMID000000142146, a genome-scale metabolic model of Thiomonas sp. (strain 3As): 2 reactions and 1 gene.
The model assigns no subsystems; reactions are grouped by the KEGG pathway of their KEGG reaction, so a group may be only a fragment of its pathway. Arrows are two-way because the pipeline did not curate directions.

1. 2-chloroethanol:cytochrome c oxidoreductase, EC 1.1.2.8
   2 H(+) + chloroacetaldehyde + 2 ferrocytochrome c ⇌ 2 ferricytochrome c + 2-chloroethanol  (intracellular)
   Genes: THI_RS02285

2. 2-chloroethanol:cytochrome c oxidoreductase, EC 1.1.2.7
   2 H(+) + 2 a reduced cytochrome cL + chloroacetaldehyde ⇌ 2-chloroethanol + 2 Cytochrome cL  (intracellular)
   Genes: THI_RS02285

Subsystem: Chloroalkane and chloroalkene degradation